Pathway: Biotin metabolism - Pseudomonas mucidolens
KEGG pathway pmud00780
Organism: Pseudomonas mucidolens (Prokaryotes > Bacteria > other Gammaproteobacteria > Pseudomonas)
Projected from a reference pathway through KEGG orthologs, so not all of it need apply to this organism.
Class: Metabolism > Metabolism of cofactors and vitamins

Biotin (vitamin H or vitamin B7) is the essential cofactor of biotin-dependent carboxylases, such as pyruvate carboxylase and acetyl-CoA carboxylase. Mammals cannot synthesize biotin, while in bacteria, fungi, and plants it is synthesized from pimelate thioester through different pathways. In E. coli and many organisms, pimelate thioester is derived from malonyl-ACP. The pathway starts with the methylation to malonyl-ACP methyl ester, followed by the fatty acid chain elongation cycle to form pimeloyl-ACP methyl ester, which is then demethylated to form pimeloyl-ACP. Pimeloyl-ACP is converted to biotin through the final four steps in the biotin bicyclic ring assembly, which are conserved among biotin-producing organisms. In B. subtilis, biotin is derived from pimeloyl-ACP formed by oxidative cleavage of long-chain acyl-ACPs. Some bacteria synthesize biotin from pimeloyl-CoA derived from pimelate. Biotin is covalently attached to biotin-dependent carboxylase by biotin protein ligase, also known as holocarboxylase synthase in mammals, to form an active holocarboxylase. After degradation of the biotinylated carboxylase into biocytin, it is further degraded by biotinidase to release free biotin, which is recycled in holocarboxylase synthesis. Biotin is catabolized by beta-oxidation of the valeric acid side chain or oxidation of sulfur in the heterocyclic ring.

## Biotin biosynthesis, pimeloyl-ACP/CoA => biotin (module M00123, complete in this genome)
1. Pimeloyl-[acyl-carrier protein] => 8-Amino-7-oxononanoate. Pimeloyl-[acyl-carrier protein] + L-Alanine <=> 8-Amino-7-oxononanoate + Acyl-carrier protein + CO2 (R10124, EC 2.3.1.47). Catalysed by 8-amino-7-oxononanoate synthase: bioF (NCTC8068_04915).
2. New starting compound: Pimeloyl-CoA => 8-Amino-7-oxononanoate. Pimeloyl-CoA + L-Alanine <=> 8-Amino-7-oxononanoate + CoA + CO2 (R03210, EC 2.3.1.47). Catalysed by 8-amino-7-oxononanoate synthase: bioF.
3. 8-Amino-7-oxononanoate => 7,8-Diaminononanoate. S-Adenosyl-L-methionine + 8-Amino-7-oxononanoate <=> S-Adenosyl-4-methylthio-2-oxobutanoate + 7,8-Diaminononanoate (R03231, EC 2.6.1.62). Catalysed by adenosylmethionine---8-amino-7-oxononanoate aminotransferase: bioA (NCTC8068_05020).
4. 7,8-Diaminononanoate => Dethiobiotin. ATP + 7,8-Diaminononanoate + CO2 <=> ADP + Orthophosphate + Dethiobiotin (R03182, EC 6.3.3.3). Catalysed by dethiobiotin synthetase: bioD (NCTC8068_04912).
5. Dethiobiotin => Biotin. Dethiobiotin + Sulfur donor + 2 S-Adenosyl-L-methionine + 2 e- + 2 H+ <=> Biotin + 2 L-Methionine + 2 5'-Deoxyadenosine (R01078, EC 2.8.1.6). Catalysed by biotin synthase: bioB (NCTC8068_04916).

## Pimeloyl-ACP biosynthesis, BioC-BioH pathway, malonyl-ACP => pimeloyl-ACP (module M00572, partly present)
1. Malonyl-[acyl-carrier protein] => Malonyl-[acp] methyl ester. S-Adenosyl-L-methionine + Malonyl-[acyl-carrier protein] <=> S-Adenosyl-L-homocysteine + Malonyl-[acp] methyl ester (R09543, EC 2.1.1.197). Catalysed by malonyl-CoA O-methyltransferase: bioC (NCTC8068_04913).
2. Malonyl-[acp] methyl ester => 3-Ketoglutaryl-[acp] methyl ester. Malonyl-[acp] methyl ester + Malonyl-[acyl-carrier protein] <=> 3-Ketoglutaryl-[acp] methyl ester + CO2 + Acyl-carrier protein (R10115, EC 2.3.1.179, 2.3.1.41). Catalysed by 3-oxoacyl-[acyl-carrier-protein] synthase I: fabB (NCTC8068_03703), fabF_2 (NCTC8068_00437); 3-oxoacyl-[acyl-carrier-protein] synthase II: fabF_3 (NCTC8068_01462), fabF_4 (NCTC8068_02378), fabF_1 (NCTC8068_00434).
3. 3-Ketoglutaryl-[acp] methyl ester => 3-Hydroxyglutaryl-[acp] methyl ester. 3-Ketoglutaryl-[acp] methyl ester + NADPH + H+ <=> 3-Hydroxyglutaryl-[acp] methyl ester + NADP+ (R10116, EC 1.1.1.100). Catalysed by 3-oxoacyl-[acyl-carrier protein] reductase: fabG_6 (NCTC8068_01460), fabG_7 (NCTC8068_01550), fabG_14 (NCTC8068_02400), fabG_15 (NCTC8068_02439), fabG_17 (NCTC8068_02798), fabG_20 (NCTC8068_03338), fabG_1 (NCTC8068_00178), fabG_4 (NCTC8068_00435), fabG_5 (NCTC8068_00639), fabG_24 (NCTC8068_04273), NCTC8068_04274.
4. 3-Hydroxyglutaryl-[acp] methyl ester => Enoylglutaryl-[acp] methyl ester. 3-Hydroxyglutaryl-[acp] methyl ester <=> Enoylglutaryl-[acp] methyl ester + H2O (R10117, EC 4.2.1.59). Catalysed by 3-hydroxyacyl-[acyl-carrier-protein] dehydratase: fabZ (NCTC8068_01193).
5. Enoylglutaryl-[acp] methyl ester => Glutaryl-[acp] methyl ester. Reaction R10118. No gene is listed for this step.
6. Glutaryl-[acp] methyl ester => 3-Ketopimeloyl-[acp] methyl ester. Glutaryl-[acp] methyl ester + Malonyl-[acyl-carrier protein] <=> 3-Ketopimeloyl-[acp] methyl ester + CO2 + Acyl-carrier protein (R10119, EC 2.3.1.179, 2.3.1.41). Catalysed by 3-oxoacyl-[acyl-carrier-protein] synthase I: fabB, fabF_2; 3-oxoacyl-[acyl-carrier-protein] synthase II: fabF_3, fabF_4, fabF_1.
7. 3-Ketopimeloyl-[acp] methyl ester => 3-Hydroxypimeloyl-[acp] methyl ester. 3-Ketopimeloyl-[acp] methyl ester + NADPH + H+ <=> 3-Hydroxypimeloyl-[acp] methyl ester + NADP+ (R10120, EC 1.1.1.100). Catalysed by 3-oxoacyl-[acyl-carrier protein] reductase: fabG_6, fabG_7, fabG_14, fabG_15, fabG_17, fabG_20, fabG_1, fabG_4, fabG_5, fabG_24, NCTC8068_04274.
8. 3-Hydroxypimeloyl-[acp] methyl ester => Enoylpimeloyl-[acp] methyl ester. 3-Hydroxypimeloyl-[acp] methyl ester <=> Enoylpimeloyl-[acp] methyl ester + H2O (R10121, EC 4.2.1.59). Catalysed by 3-hydroxyacyl-[acyl-carrier-protein] dehydratase: fabZ.
9. Enoylpimeloyl-[acp] methyl ester => Pimeloyl-[acyl-carrier protein] methyl ester. Reaction R10122. No gene is listed for this step.
10. Pimeloyl-[acyl-carrier protein] methyl ester => Pimeloyl-[acyl-carrier protein]. Pimeloyl-[acyl-carrier protein] methyl ester + H2O <=> Pimeloyl-[acyl-carrier protein] + Methanol (R09725, EC 3.1.1.85). Catalysed by pimeloyl-[acyl-carrier protein] methyl ester esterase: bioH (NCTC8068_04914).

## Further reactions
* 8-Amino-7-(carboxyamino)nonanoate => Dethiobiotin. 8-Amino-7-(carboxyamino)nonanoate + ATP <=> Dethiobiotin + ADP + Orthophosphate (R12934, EC 6.3.3.3). Catalysed by dethiobiotin synthetase: bioD.
* Biotin => Biotinyl-5'-AMP. ATP + Biotin <=> Diphosphate + Biotinyl-5'-AMP (R01074, EC 6.3.4.15). Catalysed by BirA family transcriptional regulator, biotin operon repressor / biotin---[acetyl-CoA-carboxylase] ligase: birA (NCTC8068_04810).
* Biotinyl-5'-AMP => Holo-[carboxylase]. Biotinyl-5'-AMP + Apo-[carboxylase] <=> AMP + Holo-[carboxylase] (R05145, EC 6.3.4.15). Catalysed by BirA family transcriptional regulator, biotin operon repressor / biotin---[acetyl-CoA-carboxylase] ligase: birA.

## Modules complete in this genome
* Biotin biosynthesis, pimeloyl-ACP/CoA => biotin (M00123)
